A KEGG organism pathway
Organism: Methanosalsum zhilinae (Prokaryotes > Archaea > Methanobacteriota > Methanosalsum)
The steps and any description are KEGG's general ones. This genome's genes are matched to them by orthology.

[Reactions]
  Biotin => Biotinyl-5'-AMP. ATP + Biotin <=> Diphosphate + Biotinyl-5'-AMP (R01074, EC 6.3.4.15). Catalysed by BirA family transcriptional regulator, biotin operon repressor / biotin---[acetyl-CoA-carboxylase] ligase: Mzhil_0588.
  Biotinyl-5'-AMP => Holo-[carboxylase]. Biotinyl-5'-AMP + Apo-[carboxylase] <=> AMP + Holo-[carboxylase] (R05145, EC 6.3.4.15). Catalysed by BirA family transcriptional regulator, biotin operon repressor / biotin---[acetyl-CoA-carboxylase] ligase: Mzhil_0588.

Name of this pathway: Biotin metabolism - Methanosalsum zhilinae
KEGG pathway mzh00780
Class: Metabolism > Metabolism of cofactors and vitamins
